# Peptidoglycan biosynthesis - Amycolatopsis carbonis
KEGG pathway acab00550
Organism: Amycolatopsis carbonis (Prokaryotes > Bacteria > Actinomycetota > Amycolatopsis)
The steps and any description are KEGG's general ones. This genome's genes are matched to them by orthology.
Class: Metabolism > Glycan biosynthesis and metabolism

Reactions:
- UDP-N-acetyl-alpha-D-glucosamine => UDP-N-acetyl-3-(1-carboxyvinyl)-D-glucosamine. Phosphoenolpyruvate + UDP-N-acetyl-alpha-D-glucosamine <=> UDP-N-acetyl-3-(1-carboxyvinyl)-D-glucosamine + Orthophosphate (R00660, EC 2.5.1.7). Catalysed by UDP-N-acetylglucosamine 1-carboxyvinyltransferase: murA (QRX50_16675).
- UDP-N-acetyl-3-(1-carboxyvinyl)-D-glucosamine => UDP-N-acetylmuramate. UDP-N-acetylmuramate + NAD+ <=> UDP-N-acetyl-3-(1-carboxyvinyl)-D-glucosamine + NADH + H+ (R03191, EC 1.3.1.98). Catalysed by UDP-N-acetylmuramate dehydrogenase: QRX50_05200.
- UDP-N-acetylmuramate => UDP-N-acetylmuramoyl-L-alanine. ATP + UDP-N-acetylmuramate + L-Alanine <=> ADP + Orthophosphate + UDP-N-acetylmuramoyl-L-alanine (R03193, EC 6.3.2.8). Catalysed by UDP-N-acetylmuramate--alanine ligase: murC (QRX50_25540), murC (QRX50_26070).
- UDP-N-acetylmuramoyl-L-alanine => UDP-N-acetylmuramoyl-L-alanyl-D-glutamate. ATP + UDP-N-acetylmuramoyl-L-alanine + D-Glutamate <=> ADP + Orthophosphate + UDP-N-acetylmuramoyl-L-alanyl-D-glutamate (R02783, EC 6.3.2.9). Catalysed by UDP-N-acetylmuramoylalanine--D-glutamate ligase: murD (QRX50_25525).
- UDP-N-acetylmuramoyl-L-alanyl-gamma-D-glutamyl-L-lysine + D-Alanyl-D-alanine => UDPMurNAc(oyl-L-Ala-D-gamma-Glu-L-Lys-D-Ala-D-Ala). ATP + UDP-N-acetylmuramoyl-L-alanyl-gamma-D-glutamyl-L-lysine + D-Alanyl-D-alanine <=> ADP + Orthophosphate + UDPMurNAc(oyl-L-Ala-D-gamma-Glu-L-Lys-D-Ala-D-Ala) (R04573, EC 6.3.2.10). Catalysed by UDP-N-acetylmuramoyl-tripeptide--D-alanyl-D-alanine ligase: murF (QRX50_25515).
- UDPMurNAc(oyl-L-Ala-D-gamma-Glu-L-Lys-D-Ala-D-Ala) + di-trans,poly-cis-Undecaprenyl phosphate => MurAc(oyl-L-Ala-D-gamma-Glu-L-Lys-D-Ala-D-Ala)-diphospho-undecaprenol. UDPMurNAc(oyl-L-Ala-D-gamma-Glu-L-Lys-D-Ala-D-Ala) + di-trans,poly-cis-Undecaprenyl phosphate <=> UMP + MurAc(oyl-L-Ala-D-gamma-Glu-L-Lys-D-Ala-D-Ala)-diphospho-undecaprenol (R05629, EC 2.7.8.13). Catalysed by phospho-N-acetylmuramoyl-pentapeptide-transferase: mraY (QRX50_25520).
- MurAc(oyl-L-Ala-D-gamma-Glu-L-Lys-D-Ala-D-Ala)-diphospho-undecaprenol => Undecaprenyl-diphospho-N-acetylmuramoyl-(N-acetylglucosamine)-L-alanyl-gamma-D-glutamyl-L-lysyl-D-alanyl-D-alanine. MurAc(oyl-L-Ala-D-gamma-Glu-L-Lys-D-Ala-D-Ala)-diphospho-undecaprenol + UDP-N-acetyl-alpha-D-glucosamine <=> Undecaprenyl-diphospho-N-acetylmuramoyl-(N-acetylglucosamine)-L-alanyl-gamma-D-glutamyl-L-lysyl-D-alanyl-D-alanine + UDP (R05662, EC 2.4.1.227). Catalysed by UDP-N-acetylglucosamine--N-acetylmuramyl-(pentapeptide) pyrophosphoryl-undecaprenol N-acetylglucosamine transferase: murG (QRX50_25535).
- UDP-N-acetylmuramoyl-L-alanyl-D-glutamate => UDP-N-acetylmuramoyl-L-alanyl-gamma-D-glutamyl-meso-2,6-diaminopimelate. ATP + UDP-N-acetylmuramoyl-L-alanyl-D-glutamate + meso-2,6-Diaminoheptanedioate <=> ADP + Orthophosphate + UDP-N-acetylmuramoyl-L-alanyl-gamma-D-glutamyl-meso-2,6-diaminopimelate (R02788, EC 6.3.2.13). Catalysed by UDP-N-acetylmuramoyl-L-alanyl-D-glutamate--2,6-diaminopimelate ligase: QRX50_25510.
- UDP-N-acetylmuramoyl-L-alanyl-gamma-D-glutamyl-meso-2,6-diaminopimelate + D-Alanyl-D-alanine => UDP-N-acetylmuramoyl-L-alanyl-D-glutamyl-6-carboxy-L-lysyl-D-alanyl-D-alanine. ATP + UDP-N-acetylmuramoyl-L-alanyl-gamma-D-glutamyl-meso-2,6-diaminopimelate + D-Alanyl-D-alanine <=> ADP + Orthophosphate + UDP-N-acetylmuramoyl-L-alanyl-D-glutamyl-6-carboxy-L-lysyl-D-alanyl-D-alanine (R04617, EC 6.3.2.10). Catalysed by UDP-N-acetylmuramoyl-tripeptide--D-alanyl-D-alanine ligase: murF.
- UDP-N-acetylmuramoyl-L-alanyl-D-glutamyl-6-carboxy-L-lysyl-D-alanyl-D-alanine + di-trans,poly-cis-Undecaprenyl phosphate => Undecaprenyl-diphospho-N-acetylmuramoyl-L-alanyl-D-glutamyl-meso-2,6-diaminopimeloyl-D-alanyl-D-alanine. UDP-N-acetylmuramoyl-L-alanyl-D-glutamyl-6-carboxy-L-lysyl-D-alanyl-D-alanine + di-trans,poly-cis-Undecaprenyl phosphate <=> UMP + Undecaprenyl-diphospho-N-acetylmuramoyl-L-alanyl-D-glutamyl-meso-2,6-diaminopimeloyl-D-alanyl-D-alanine (R05630, EC 2.7.8.13). Catalysed by phospho-N-acetylmuramoyl-pentapeptide-transferase: mraY.
- Undecaprenyl-diphospho-N-acetylmuramoyl-L-alanyl-D-glutamyl-meso-2,6-diaminopimeloyl-D-alanyl-D-alanine => Undecaprenyl-diphospho-N-acetylmuramoyl-(N-acetylglucosamine)-L-alanyl-D-glutamyl-meso-2,6-diaminopimeloyl-D-alanyl-D-alanine. Undecaprenyl-diphospho-N-acetylmuramoyl-L-alanyl-D-glutamyl-meso-2,6-diaminopimeloyl-D-alanyl-D-alanine + UDP-N-acetyl-alpha-D-glucosamine <=> Undecaprenyl-diphospho-N-acetylmuramoyl-(N-acetylglucosamine)-L-alanyl-D-glutamyl-meso-2,6-diaminopimeloyl-D-alanyl-D-alanine + UDP (R05032, EC 2.4.1.227). Catalysed by UDP-N-acetylglucosamine--N-acetylmuramyl-(pentapeptide) pyrophosphoryl-undecaprenol N-acetylglucosamine transferase: murG.
- UDP-N-acetyl-3-(1-carboxyvinyl)-D-glucosamine => UDP-N-acetylmuramate. UDP-N-acetylmuramate + NADP+ <=> UDP-N-acetyl-3-(1-carboxyvinyl)-D-glucosamine + NADPH + H+ (R03192, EC 1.3.1.98). Catalysed by UDP-N-acetylmuramate dehydrogenase: QRX50_05200.
- D-Alanine <=> D-Alanyl-D-alanine. ATP + 2 D-Alanine <=> ADP + Orthophosphate + D-Alanyl-D-alanine (R01150, EC 6.3.2.4). Catalysed by D-alanine-D-alanine ligase: QRX50_08170, QRX50_47835.
- trans,trans-Farnesyl diphosphate => di-trans,poly-cis-Undecaprenyl diphosphate. trans,trans-Farnesyl diphosphate + 8 Isopentenyl diphosphate <=> di-trans,poly-cis-Undecaprenyl diphosphate + 8 Diphosphate (R06447, EC 2.5.1.31). Catalysed by undecaprenyl diphosphate synthase: QRX50_23085.
- di-trans,poly-cis-Undecaprenyl diphosphate => di-trans,poly-cis-Undecaprenyl phosphate. di-trans,poly-cis-Undecaprenyl diphosphate + H2O <=> di-trans,poly-cis-Undecaprenyl phosphate + Orthophosphate (R05627, EC 3.6.1.27). Catalysed by undecaprenyl-diphosphatase: QRX50_01530, QRX50_20080, QRX50_33165, QRX50_35805.

Other genes on the map:
- QRX50_25505: penicillin-binding protein 2 [K03587; EC 3.4.16.4]
- QRX50_07885: FtsW/RodA/SpoVE family cell cycle protein [K03588; EC 2.4.99.28]
- ftsW (QRX50_25530): (GenBank) putative lipid II flippase FtsW [K03588; EC 2.4.99.28]
- QRX50_03350: D-alanyl-D-alanine carboxypeptidase family protein [K07258; EC 3.4.16.4]
- dacB (QRX50_11370): (GenBank) D-alanyl-D-alanine carboxypeptidase\/D-alanyl-D-alanine-endopeptidase [K07259; EC 3.4.16.4, 3.4.21.-]
- QRX50_14660: M15 family metallopeptidase [K07260; EC 3.4.17.14]
- QRX50_39495: D-alanyl-D-alanine carboxypeptidase family protein [K07260; EC 3.4.17.14]
- QRX50_41425: D-alanyl-D-alanine carboxypeptidase [K07260; EC 3.4.17.14]
